Purine nucleoside salvage in Azoarcus olearius

Class: Purine metabolism. Proteins placed by automatic annotation (unreviewed entries).

Member: purine-nucleoside phosphorylase (EC 2.4.2.1). Genes: azo1998 (A1K710)
  a purine D-ribonucleoside + phosphate = a purine nucleobase + alpha-D-ribose 1-phosphate [RHEA:19805]
